Pathway: Nitrogen metabolism - Megasphaera massiliensis
KEGG pathway mmax00910
Organism: Megasphaera massiliensis (Prokaryotes > Bacteria > other Bacillota > Megasphaera)
Projected from a reference pathway through KEGG orthologs, so not all of it need apply to this organism.
Class: Metabolism > Energy metabolism

Reactions
Nitrogen => Ammonia. 16 ATP + Nitrogen + 8 Reduced ferredoxin + 8 H+ + 16 H2O <=> 16 Orthophosphate + 16 ADP + 8 Oxidized ferredoxin + 2 Ammonia + Hydrogen (R05185, EC 1.18.6.1). Catalysed by nitrogenase iron protein NifH: LCQ47_07410, LCQ47_07455.
Nitrite => Ammonia. Ammonia + 2 H2O + 6 Oxidized ferredoxin <=> Nitrite + 6 Reduced ferredoxin + 6 H+ (R00790, EC 1.7.7.1). Catalysed by ferredoxin-nitrite reductase: LCQ47_11865.
Carbamoyl phosphate => Carbamate. ATP + Carbamate <=> ADP + Carbamoyl phosphate (R01395, EC 2.7.2.2). Catalysed by carbamate kinase: LCQ47_07175.
Ammonia => L-Glutamine. ATP + L-Glutamate + Ammonia <=> ADP + Orthophosphate + L-Glutamine (R00253, EC 6.3.1.2). Catalysed by glutamine synthetase: LCQ47_02125.
L-Glutamate <=> Ammonia. L-Glutamate + NADP+ + H2O <=> 2-Oxoglutarate + Ammonia + NADPH + H+ (R00248, EC 1.4.1.13, 1.4.1.4). Catalysed by glutamate dehydrogenase (NADP+): gdhA (LCQ47_06065); glutamate synthase (NADPH) large chain: gltB (LCQ47_09095); glutamate synthase (NADPH) small chain: LCQ47_06375.
L-Glutamine => L-Glutamate. 2 L-Glutamate + NADP+ <=> L-Glutamine + 2-Oxoglutarate + NADPH + H+ (R00114, EC 1.4.1.13). Catalysed by glutamate synthase (NADPH) large chain: gltB; glutamate synthase (NADPH) small chain: LCQ47_06375.
CO2 => HCO3-. HCO3- + H+ <=> CO2 + H2O (R10092, EC 4.2.1.1). Catalysed by carbonic anhydrase: LCQ47_06370.
Hydroxylamine => Ammonia. Ammonia + NAD+ + H2O <=> Hydroxylamine + NADH + H+ (R00143, EC 1.7.99.1). Catalysed by hydroxylamine reductase: hcp (LCQ47_07005).
2-Nitropropane => Nitrite. Ethylnitronate + Oxygen + Reduced FMN <=> Acetaldehyde + Nitrite + FMN + H2O (R00025, EC 1.13.12.16). Catalysed by nitronate monooxygenase: LCQ47_04885.
Nitrile => Ammonia. Nitrile + 2 H2O <=> Carboxylate + Ammonia (R00540, EC 3.5.5.1). Catalysed by nitrilase: LCQ47_01310.
